D-alanine biosynthesis in Mycolicibacterium llatzerense

Class: Amino-acid biosynthesis. Proteins placed by automatic annotation (unreviewed entries).

Sub-pathway: D-alanine from L-alanine
Step 1 of 1: alanine racemase (EC 5.1.1.1). Genes: TL10_14490 (A0A0D1LJY1)
  L-alanine = D-alanine [RHEA:20249]
